Selenocysteinyl-tRNA(Sec) biosynthesis in Fragilariopsis cylindrus CCMP1102

Class: Aminoacyl-tRNA biosynthesis. Proteins placed by automatic annotation (unreviewed entries).

Sub-pathway: selenocysteinyl-tRNA(Sec) from L-seryl-tRNA(Sec) (archaeal/eukaryal route)
Step 2 of 2: O-phospho-L-seryl-tRNA(Sec):L-selenocysteinyl-tRNA synthase (EC 2.9.1.2). Genes: FRACYDRAFT_223936 (A0A1E7FQQ3)
  O-phospho-L-seryl-tRNA(Sec) + selenophosphate + H2O = L-selenocysteinyl-tRNA(Sec) + 2 phosphate [RHEA:25041]
